One subsystem of 2803918.3 (emmamglass/ProbioticsAndWomensHealth), a genome-scale metabolic model of Marinobacter mangrovi: 4 reactions and 1 gene.
The model file names no subsystems; reactions are grouped by the subsystem or pathway that their identifiers have in BiGG, VMH, KEGG or MetaCyc, so a group may be only a fragment of its pathway.

1. (-)-Limonene,NADPH:oxygen oxidoreductase (6-hydroxylating), EC 1.14.13.48
   NADPH + O2 + H+ + Limonene -> (-)-trans-Carveol + H2O + NADP  (cytosol)
   Genes: ag:AAC25032

2. Carveol Dehydrogenase, EC 1.1.1.243
   NADP + (-)-trans-Carveol <-> Carvol + NADPH + H+  (cytosol)
   Genes: ag:AAC25032

3. (-)-Limonene,NADPH:oxygen oxidoreductase (7-hydroxylating), EC 1.14.13.49
   NADPH + O2 + H+ + Limonene -> Perillyl alcohol + H2O + NADP  (cytosol)
   Genes: ag:AAC25032

4. Geranyl-Diphosphate Diphosphate-Lyase [Cyclizing, (-)-Endo-Fenchol-Forming], EC 4.2.3.10
   H2O + Geranyldiphosphate <-> Fenchyl alcohol + PPi + H+  (cytosol)

Subsystem: Monoterpenoid biosynthesis